Proline degradation in Alkaliflexus Ai-910

Genome GCF_023674465.1 (Bacteroidota); 1 of 2 orthologous groups present.

- AdhE, Succinate-semialdehyde dehydrogenase (COG1012; EC 1.2.1.16): M9189_RS07715 (WP_250722121.1, 458 aa)
  (1) succinate semialdehyde + NADP(+) + H2O = succinate + NADPH + 2 H(+). (2) succinate semialdehyde + NAD(+) + H2O = succinate + NADH + 2 H(+)
Not found in this genome: PutA (COG0506)
